Nucleotide metabolism > deoxynucleotides > biosynthesis > thymidylate synthase
Arabidopsis thaliana, MapMan bin assignment (PLAZA 5.0)

Identifier: 6.3.1.2
Parent bin: Nucleotide metabolism > deoxynucleotides > biosynthesis

Genes assigned to this bin (3):
- AT2G21550 (Bifunctional dihydrofolate reductase/thymidylate synthase)
- THY-1 (thymidylate synthase 1)
- THY-2 (thymidylate synthase 2)
